RNA biosynthesis > DNA-dependent RNA polymerase (Pol) complexes > Pol II catalytic components > subunit 2
Triticum dicoccoides, MapMan bin assignment (PLAZA 5.0)

Identifier: 15.1.2.2
Parent bin: RNA biosynthesis > DNA-dependent RNA polymerase (Pol) complexes > Pol II catalytic components

Genes assigned to this bin (1):
- LOC119311688 (DNA-directed RNA polymerase II subunit RPB2)
